Glycolysis / Gluconeogenesis in Borreliella spielmanii A14S
Subsystem of EMBL GEMs Borreliella spielmanii A14S, a genome-scale metabolic model of Borreliella spielmanii A14S. It holds 16 reactions and 11 genes.
The model file names no subsystems; reactions are grouped by the subsystem or pathway that their identifiers have in BiGG, VMH, KEGG or MetaCyc, so a group may be only a fragment of its pathway.

reaction | equation | compartment | EC | gene rule | PMID
Alcohol dehydrogenase (ethanol, NADP) | Ethanol + NADP+ ⇌ Acetaldehyde + H+ + NADPH | cytosol | 1.1.1.1, 1.1.1.184, 1.1.1.2 | - | -
Enolase | D-Glycerate 2-phosphate ⇌ H2O + Phosphoenolpyruvate | cytosol | 4.2.1.11 | WP_006433561.1 | -
Pyruvate kinase | ADP + H+ + Phosphoenolpyruvate → ATP + Pyruvate | cytosol | 2.7.1.40 | WP_006433643.1 | -
L-lactate dehydrogenase | L-Lactate + NAD+ ⇌ H+ + NADH + Pyruvate | cytosol | 1.1.1.27 | WP_006434130.1 | -
Hexokinase (D-glucose:ATP) | ATP + D-Glucose → ADP + D-Glucose 6-phosphate + H+ | cytosol | 2.7.1.2 | - | -
Glucose-6-phosphate isomerase | D-Glucose 6-phosphate ⇌ D-Fructose 6-phosphate | cytosol | 5.3.1.9 | WP_006433808.1 | -
Phosphofructokinase (ppi-dependent | D-Fructose 6-phosphate + Diphosphate → D-Fructose 1,6-bisphosphate + H+ + Phosphate | cytosol | 2.7.1.90 | WP_006434131.1 | -
Fructose-bisphosphate aldolase | D-Fructose 1,6-bisphosphate ⇌ Dihydroxyacetone phosphate + Glyceraldehyde 3-phosphate | cytosol | 4.1.2.13 | WP_006433950.1 | -
Triose-phosphate isomerase | Dihydroxyacetone phosphate ⇌ Glyceraldehyde 3-phosphate | cytosol | 5.3.1.1 | WP_006434047.1 or WP_006434125.1 | -
Glyceraldehyde-3-phosphate dehydrogenase | Glyceraldehyde 3-phosphate + NAD+ + Phosphate ⇌ 3-Phospho-D-glyceroyl phosphate + H+ + NADH | cytosol | 1.2.1.59 | WP_006434126.1 | -
Glyceraldehyde-3-phosphate dehydrogenase (NAD(P)+) (phosphorylating) | 3-Phospho-D-glyceroyl phosphate + H+ + NADPH → Glyceraldehyde 3-phosphate + NADP+ + Phosphate | cytosol | 1.2.1.59 | WP_006434126.1 | -
Phosphoglycerate kinase | 3-Phospho-D-glycerate + ATP ⇌ 3-Phospho-D-glyceroyl phosphate + ADP | cytosol | 2.7.2.3 | WP_006434125.1 | -
Phosphoglycerate mutase | D-Glycerate 2-phosphate ⇌ 3-Phospho-D-glycerate | cytosol | 5.4.2.12 | WP_006433674.1 | -
Glycogen phosphorylase | Glycogen + Phosphate → D-Glucose 1-phosphate | cytosol | - | - | -
Glucose-1-phosphate adenylyltransferase | ATP + D-Glucose 1-phosphate + H+ → ADPglucose + Diphosphate | cytosol | 2.7.7.27 | WP_006433464.1 | -
Glycogen synthase (ADPGlc) | ADPglucose → ADP + Glycogen + H+ | cytosol | 2.4.1.21 | - | -

Genes: WP_006433561.1, WP_006433950.1, WP_006434126.1, WP_006433464.1, WP_006434130.1, WP_006434131.1, WP_006433808.1, WP_006434125.1, WP_006433674.1, WP_006433643.1, WP_006434047.1